EMBL GEMs Shewanella sediminis HAW EB3: Transport, Outer Membrane Porin (part 2 of 2)
Organism: Shewanella sediminis HAW EB3
187 reactions and 8 genes.
The model file names no subsystems; reactions are grouped by the subsystem or pathway that their identifiers have in BiGG, VMH, KEGG or MetaCyc, so a group may be only a fragment of its pathway.

94. Glycolate transport via diffusion (extracellular to periplasm) (GLYCLTtex)
   Glycolate [extracellular space] <=> Glycolate [periplasm]
   Genes: WP_012141915.1 or WP_012142622.1 or WP_012142897.1 or WP_012144548.1

95. Glycerol transport via diffusion (extracellular to periplasm) (GLYCtex)
   Glycerol [extracellular space] <=> Glycerol [periplasm]
   Genes: WP_012141064.1 or WP_012141915.1 or WP_012142622.1 or WP_012142835.1 or WP_012142897.1 or WP_012144548.1

96. Glycine transport via diffusion (extracellular to periplasm) (GLYtex)
   Glycine [extracellular space] <=> Glycine [periplasm]
   Genes: WP_012141915.1 or WP_012142622.1 or WP_012142897.1 or WP_012144548.1

97. GMP transport via diffusion (extracellular to periplasm) (GMPtex)
   GMP [extracellular space] <=> GMP [periplasm]
   Genes: WP_012141915.1 or WP_012142622.1 or WP_012142897.1 or WP_012144548.1

98. Guanosine transport via diffusion (extracellular to periplasm) (GSNtex)
   Guanosine [extracellular space] <=> Guanosine [periplasm]
   Genes: WP_012141915.1 or WP_012142622.1 or WP_012142897.1 or WP_012144548.1

99. Glutathione transport via diffusion (extracellular to periplasm) (GTHRDtex)
   Reduced glutathione [extracellular space] <=> Reduced glutathione [periplasm]
   Genes: WP_012141915.1 or WP_012142622.1 or WP_012142897.1 or WP_012144548.1

100. Hydrogen peroxide transport via diffusion (external) (H2O2tex)
   Hydrogen peroxide [extracellular space] <=> Hydrogen peroxide [periplasm]
   Genes: WP_012141915.1 or WP_012142622.1 or WP_012142897.1 or WP_012144548.1

101. H2O transport via diffusion (extracellular to periplasm) (H2Otex)
   H2O [extracellular space] <=> H2O [periplasm]
   Genes: WP_012141064.1 or WP_012141915.1 or WP_012142205.1 or WP_012142622.1 or WP_012142835.1 or WP_012142897.1 or WP_012144548.1 (can also be spontaneous)

102. H2s transport via diffusion (extracellular to periplasm) (H2Stex)
   Hydrogen sulfide [extracellular space] <=> Hydrogen sulfide [periplasm]
   Genes: WP_012141915.1 or WP_012142622.1 or WP_012142897.1 or WP_012144548.1

103. Hydrogen transport via diffusion (extracellular to periplasm) (H2tex)
   H2 [extracellular space] <=> H2 [periplasm]
   Genes: WP_012141064.1 or WP_012141915.1 or WP_012142622.1 or WP_012142835.1 or WP_012142897.1 or WP_012144548.1

104. Mercury (Hg+2) transport via diffusion (extracellular to periplasm) (HG2tex)
   Hg2+ [extracellular space] <=> Hg2+ [periplasm]
   Genes: WP_012141915.1 or WP_012142622.1 or WP_012142897.1 or WP_012144548.1

105. L-histidine transport via diffusion (extracellular to periplasm) (HIStex)
   L-Histidine [extracellular space] <=> L-Histidine [periplasm]
   Genes: WP_012141915.1 or WP_012142622.1 or WP_012142897.1 or WP_012144548.1

106. L-homoserine transport via diffusion (extracellular to periplasm) (HOMtex)
   L-Homoserine [extracellular space] <=> L-Homoserine [periplasm]
   Genes: WP_012141915.1 or WP_012142622.1 or WP_012142897.1 or WP_012144548.1

107. Proton transport via diffusion (extracellular to periplasm) (Htex)
   H+ [extracellular space] <=> H+ [periplasm]
   Genes: WP_012141064.1 or WP_012141915.1 or WP_012142622.1 or WP_012142835.1 or WP_012142897.1 or WP_012144548.1

108. Hexanoate transport via diffusion (extracellular to periplasm) (HXAtex)
   Hexanoate (n-C6:0) [extracellular space] <=> Hexanoate (n-C6:0) [periplasm]
   Genes: WP_012141915.1 or WP_012142622.1 or WP_012142897.1 or WP_012144548.1

109. Hypoxanthine transport via diffusion (extracellular to periplasm) (HYXNtex)
   Hypoxanthine [extracellular space] <=> Hypoxanthine [periplasm]
   Genes: WP_012141064.1 or WP_012141915.1 or WP_012142622.1 or WP_012142835.1 or WP_012142897.1 or WP_012144548.1

110. Citrate transport via diffusion extracellular to periplasm (ICITtex)
   Isocitrate [extracellular space] <=> Isocitrate [periplasm]
   Genes: WP_012141915.1 or WP_012142622.1 or WP_012143274.1

111. L-isoleucine transport via diffusion (extracellular to periplasm) (ILEtex)
   L-Isoleucine [extracellular space] <=> L-Isoleucine [periplasm]
   Genes: WP_012141064.1 or WP_012141915.1 or WP_012142622.1 or WP_012142835.1 or WP_012142897.1 or WP_012144548.1

112. IMP transport via diffusion (extracellular to periplasm) (IMPtex)
   IMP [extracellular space] <=> IMP [periplasm]
   Genes: WP_012141915.1 or WP_012142622.1 or WP_012142897.1 or WP_012144548.1

113. Indole transport via diffusion (extracellular to periplasm) (INDOLEtex)
   Indole [extracellular space] <=> Indole [periplasm]
   Genes: WP_012141915.1 or WP_012142622.1 or WP_012142897.1 or WP_012144548.1

114. Inositol transport via diffusion (extracellular to periplasm) (INSTtex)
   Myo-Inositol [extracellular space] <=> Myo-Inositol [periplasm]
   Genes: WP_012141915.1 or WP_012142622.1 or WP_012142897.1 or WP_012144548.1

115. Potassium transport via diffusion (extracellular to periplasm) (Ktex)
   Potassium [extracellular space] <=> Potassium [periplasm]
   Genes: WP_012141064.1 or WP_012141915.1 or WP_012142622.1 or WP_012142835.1 or WP_012142897.1 or WP_012144548.1

116. L-alanyl-D-glutamate transport via diffusion (extracellular to periplasm) (LALADGLUtex)
   L-alanine-D-glutamate [extracellular space] <=> L-alanine-D-glutamate [periplasm]
   Genes: WP_012141915.1 or WP_012142622.1

117. L-alanyl-L-glutamate transport via diffusion (extracellular to periplasm) (LALALGLUtex)
   L-alanine-L-glutamate [extracellular space] <=> L-alanine-L-glutamate [periplasm]
   Genes: WP_012141915.1 or WP_012142622.1

118. Lactose transport via diffusion (extracellular to periplasm) (LCTStex)
   Lactose [extracellular space] <=> Lactose [periplasm]
   Genes: WP_012141915.1 or WP_012142622.1 or WP_012142897.1 or WP_012144548.1

119. L-leucine transport via diffusion (extracellular to periplasm) (LEUtex)
   L-Leucine [extracellular space] <=> L-Leucine [periplasm]
   Genes: WP_012141064.1 or WP_012141915.1 or WP_012142622.1 or WP_012142835.1 or WP_012142897.1 or WP_012144548.1

120. L-lactate transport via diffusion (extracellular to periplasm) (L_LACtex)
   L-Lactate [extracellular space] <=> L-Lactate [periplasm]
   Genes: WP_012141915.1 or WP_012142622.1 or WP_012142897.1 or WP_012144548.1

121. L-lysine transport via diffusion (extracellular to periplasm) (LYStex)
   L-Lysine [extracellular space] <=> L-Lysine [periplasm]
   Genes: WP_012141064.1 or WP_012141915.1 or WP_012142622.1 or WP_012142835.1 or WP_012142897.1 or WP_012144548.1

122. Malate transport via diffusion (extracellular to periplasm) (MALtex)
   L-Malate [extracellular space] <=> L-Malate [periplasm]
   Genes: WP_012141915.1 or WP_012142622.1 or WP_012142897.1 or WP_012144548.1

123. D-mannose transport via diffusion (extracellular to periplasm) (MANtex)
   D-Mannose [extracellular space] <=> D-Mannose [periplasm]
   Genes: WP_012141915.1 or WP_012142622.1 or WP_012142897.1 or WP_012144548.1

124. Melibiose transport via diffusion (extracellular to periplasm) (MELIBtex)
   Melibiose [extracellular space] <=> Melibiose [periplasm]
   Genes: WP_012141915.1 or WP_012142622.1 or WP_012142897.1 or WP_012144548.1

125. Methanol transport via diffusion (extracellular to periplasm) (MEOHtex)
   Methanol [extracellular space] <=> Methanol [periplasm]
   Genes: WP_012141064.1 or WP_012141915.1 or WP_012142622.1 or WP_012142835.1

126. Magnesium (Mg+2) transport via diffusion (extracellular to periplasm) (MG2tex)
   Magnesium [extracellular space] <=> Magnesium [periplasm]
   Genes: WP_012141064.1 or WP_012141915.1 or WP_012142622.1 or WP_012142835.1 or WP_012142897.1 or WP_012144548.1

127. Minocycline transport via diffusion (extracellular to periplasm) (MINCYCtex)
   Minocycline [extracellular space] <=> Minocycline [periplasm]
   Genes: WP_012141915.1 or WP_012142622.1

128. Manganese (Mn+2) transport via diffusion (extracellular to periplasm) (MNtex)
   Mn2+ [extracellular space] <=> Mn2+ [periplasm]
   Genes: WP_012141064.1 or WP_012141915.1 or WP_012142622.1 or WP_012142835.1 or WP_012142897.1 or WP_012144548.1

129. Molybdate transport via diffusion (extracellular to periplasm) (MOBDtex)
   Molybdate [extracellular space] <=> Molybdate [periplasm]
   Genes: WP_012141064.1 or WP_012141915.1 or WP_012142622.1 or WP_012142835.1 or WP_012142897.1 or WP_012144548.1

130. Nitrious oxide transport via diffusion (extracellular to periplasm) (N2Otex)
   Nitrous oxide [extracellular space] <=> Nitrous oxide [periplasm]
   Genes: WP_012141915.1 or WP_012142622.1 or WP_012142897.1 or WP_012144548.1

131. Nicotinic acid transport via diffusion (extracellular to periplasm) (NACtex)
   Nicotinate [extracellular space] <=> Nicotinate [periplasm]
   Genes: WP_012141915.1 or WP_012142622.1 or WP_012142897.1 or WP_012144548.1

132. Sodium transport via diffusion (extracellular to periplasm) (NAtex)
   Sodium [extracellular space] <=> Sodium [periplasm]
   Genes: WP_012141064.1 or WP_012141915.1 or WP_012142622.1 or WP_012142835.1 or WP_012142897.1 or WP_012144548.1

133. Ammonia transport via diffusion (extracellular to periplasm) (NH4tex)
   Ammonium [extracellular space] <=> Ammonium [periplasm]
   Genes: WP_012141064.1 or WP_012141915.1 or WP_012142622.1 or WP_012142835.1 or WP_012142897.1 or WP_012144548.1 (can also be spontaneous)

134. Nickel transport via diffusion (extracellular to periplasm) (NI2tex)
   Nickel [extracellular space] <=> Nickel [periplasm]
   Genes: WP_012141064.1 or WP_012141915.1 or WP_012142622.1 or WP_012142835.1 or WP_012142897.1 or WP_012144548.1

135. NMN transport via diffusion (extracellular to periplasm) (NMNtex)
   NMN [extracellular space] <=> NMN [periplasm]
   Genes: WP_012141915.1 or WP_012142622.1 or WP_012142897.1 or WP_012144548.1

136. Nitrite transport via diffusion (extracellular to periplasm) (NO2tex)
   Nitrite [extracellular space] <=> Nitrite [periplasm]
   Genes: WP_012141064.1 or WP_012141915.1 or WP_012142622.1 or WP_012142835.1 or WP_012142897.1 or WP_012144548.1

137. Nitrate transport via diffusion (extracellular to periplasm) (NO3tex)
   Nitrate [extracellular space] <=> Nitrate [periplasm]
   Genes: WP_012141064.1 or WP_012141915.1 or WP_012142622.1 or WP_012142835.1 or WP_012142897.1 or WP_012144548.1

138. Nitric oxide transport via diffusion (extracellular to periplasm) (NOtex)
   Nitric oxide [extracellular space] <=> Nitric oxide [periplasm]
   Genes: WP_012141915.1 or WP_012142622.1 or WP_012142897.1 or WP_012144548.1

139. Oxygen transport via diffusion (extracellular to periplasm) (O2tex)
   O2 [extracellular space] <=> O2 [periplasm]
   Genes: WP_012141915.1 or WP_012142622.1 or WP_012142897.1 or WP_012144548.1

140. Oxaloacetate transport via diffusion extracellular to periplasm (OAAtex), EC 5.3.2.2
   Oxaloacetate [extracellular space] <=> Oxaloacetate [periplasm]
   Genes: WP_012141915.1 or WP_012142622.1 or WP_012143274.1

141. Octanoate transport via diffusion (extracellular to periplasm) (OCTAtex)
   Octanoate (n-C8:0) [extracellular space] <=> Octanoate (n-C8:0) [periplasm]
   Genes: WP_012141915.1 or WP_012142622.1 or WP_012142897.1 or WP_012144548.1

142. Ornithine transport via diffusion (extracellular to periplasm) (ORNtex)
   Ornithine [extracellular space] <=> Ornithine [periplasm]
   Genes: WP_012141915.1 or WP_012142622.1 or WP_012142897.1 or WP_012144548.1

143. Phenethylacetaldehyde transport via diffusion (extracellular to periplasm) (PACALDtex)
   Phenylacetaldehyde [extracellular space] <=> Phenylacetaldehyde [periplasm]
   Genes: WP_012141915.1 or WP_012142622.1 or WP_012142897.1 or WP_012144548.1

144. Phosphate transport via diffusion (extracellular to periplasm) (PItex)
   Phosphate [extracellular space] <=> Phosphate [periplasm]
   Genes: WP_012141064.1 or WP_012141915.1 or WP_012142622.1 or WP_012142835.1 or WP_012142897.1 or WP_012144548.1

145. Pantothenate transport via diffusion (extracellular to periplasm) (PNTOtex)
   (R)-Pantothenate [extracellular space] <=> (R)-Pantothenate [periplasm]
   Genes: WP_012141915.1 or WP_012142622.1 or WP_012142897.1 or WP_012144548.1

146. Propionate transport via diffusion (PPAtex)
   Propionate (n-C3:0) [extracellular space] <=> Propionate (n-C3:0) [periplasm]
   Genes: WP_012141064.1 or WP_012141915.1 or WP_012142622.1 or WP_012142835.1 or WP_012142897.1 or WP_012144548.1

147. 3-phenylpropionate transport via diffusion (extracellular to periplasm) (PPPNtex)
   Phenylpropanoate [extracellular space] <=> Phenylpropanoate [periplasm]
   Genes: WP_012141915.1 or WP_012142622.1 or WP_012142897.1 or WP_012144548.1

148. Phosphonate transport via diffusion (extracellular to periplasm) (PPTtex)
   Phosphonate [extracellular space] <=> Phosphonate [periplasm]
   Genes: WP_012141915.1 or WP_012142622.1 or WP_012142897.1 or WP_012144548.1

149. L-Prolinylglycine transport via diffusion (extracellular to periplasm) (PROGLYtex)
   L-Prolinylglycine [extracellular space] <=> L-Prolinylglycine [periplasm]
   Genes: WP_012141915.1 or WP_012142622.1 or WP_012142897.1 or WP_012144548.1

150. L-proline transport via diffusion (extracellular to periplasm) (PROtex)
   L-Proline [extracellular space] <=> L-Proline [periplasm]
   Genes: WP_012141915.1 or WP_012142622.1 or WP_012142897.1 or WP_012144548.1

151. Putrescine transport via diffusion (extracellular to periplasm) (PTRCtex)
   Putrescine [extracellular space] <=> Putrescine [periplasm]
   Genes: WP_012141915.1 or WP_012142622.1 or WP_012142897.1 or WP_012144548.1

152. Pyruvate transport via diffusion (extracellular to periplasm) (PYRtex)
   Pyruvate [extracellular space] <=> Pyruvate [periplasm]
   Genes: WP_012141064.1 or WP_012141915.1 or WP_012142622.1 or WP_012142835.1 or WP_012142897.1 or WP_012144548.1

153. Quinate transport via diffusion (extracellular to periplasm) (QUIN2tex)
   Quinate [extracellular space] <=> Quinate [periplasm]
   Genes: WP_012141915.1 or WP_012142622.1

154. Raffinose transport transport via diffusion extracellular to periplasm (RAFFtex)
   Raffinose [extracellular space] <=> Raffinose [periplasm]
   Genes: WP_012141915.1 or WP_012142622.1 or WP_012143274.1

155. L-serine transport via diffusion (extracellular to periplasm) (SERtex)
   L-Serine [extracellular space] <=> L-Serine [periplasm]
   Genes: WP_012141915.1 or WP_012142622.1 or WP_012142897.1 or WP_012144548.1

156. Sulfite transport via diffusion (extracellular to periplasm) (SO3tex)
   Sulfite [extracellular space] <=> Sulfite [periplasm]
   Genes: WP_012141064.1 or WP_012141915.1 or WP_012142622.1 or WP_012142835.1 or WP_012142897.1 or WP_012144548.1

157. Sulfate transport via diffusion (extracellular to periplasm) (SO4tex)
   Sulfate [extracellular space] <=> Sulfate [periplasm]
   Genes: WP_012141064.1 or WP_012141915.1 or WP_012142622.1 or WP_012142835.1 or WP_012142897.1 or WP_012144548.1

158. Succinate transport via diffusion (extracellular to periplasm) (SUCCtex)
   Succinate [extracellular space] <=> Succinate [periplasm]
   Genes: WP_012141915.1 or WP_012142622.1 or WP_012142897.1 or WP_012144548.1

159. Sucrose transport transport via diffusion (extracellular to periplasm) (SUCRtex)
   Sucrose [extracellular space] <=> Sucrose [periplasm]
   Genes: WP_012141915.1 or WP_012142622.1

160. Sucrose transport via permease (SUCtpp)
   Sucrose [periplasm] => Sucrose [cytosol]

161. D-tartrate transport via diffusion (extracellular to periplasm) (TARTRDtex)
   D-tartrate [extracellular space] <=> D-tartrate [periplasm]
   Genes: WP_012141915.1 or WP_012142622.1

162. Taurine transport via diffusion (extracellular to periplasm) (TAURtex)
   Taurine [extracellular space] <=> Taurine [periplasm]
   Genes: WP_012141064.1 or WP_012141915.1 or WP_012142622.1 or WP_012142835.1 or WP_012142897.1 or WP_012144548.1

163. Thiocyanate transport via diffusion (extracellular to periplasm) (TCYNTtex)
   Thiocyanate [extracellular space] <=> Thiocyanate [periplasm]
   Genes: WP_012141915.1 or WP_012142622.1 or WP_012142897.1 or WP_012144548.1

164. Tetrathionate transport via diffusion extracellular to periplasm (TETtex)
   Tetrathionate [extracellular space] <=> Tetrathionate [periplasm]
   Genes: WP_012141915.1 or WP_012142622.1 or WP_012143274.1

165. Thymidine transport via diffusion (extracellular to periplasm) (THMDtex)
   Thymidine [extracellular space] <=> Thymidine [periplasm]
   Genes: WP_012141915.1 or WP_012142622.1 or WP_012142897.1 or WP_012144548.1

166. L-threonine transport via diffusion (extracellular to periplasm) (THRtex)
   L-Threonine [extracellular space] <=> L-Threonine [periplasm]
   Genes: WP_012141915.1 or WP_012142622.1 or WP_012142897.1 or WP_012144548.1

167. Trimethylamine N-oxide transport via diffusion (extracellular to periplasm) (TMAOtex)
   Trimethylamine N-oxide [extracellular space] <=> Trimethylamine N-oxide [periplasm]
   Genes: WP_012141915.1 or WP_012142622.1 or WP_012142897.1 or WP_012144548.1

168. Trimethylamine transport via diffusion (extracellular to periplasm) (TMAtex)
   Trimethylamine [extracellular space] <=> Trimethylamine [periplasm]
   Genes: WP_012141915.1 or WP_012142622.1 or WP_012142897.1 or WP_012144548.1

169. Trehalose transport via diffusion (extracellular to periplasm) (TREtex)
   Trehalose [extracellular space] <=> Trehalose [periplasm]
   Genes: WP_012141915.1 or WP_012142622.1 or WP_012142897.1 or WP_012144548.1

170. L-tryptophan transport via diffusion (extracellular to periplasm) (TRPtex)
   L-Tryptophan [extracellular space] <=> L-Tryptophan [periplasm]
   Genes: WP_012141915.1 or WP_012142622.1 or WP_012142897.1 or WP_012144548.1

171. Thiosulfate transport via diffusion (extracellular to periplasm) (TSULtex)
   Thiosulfate [extracellular space] <=> Thiosulfate [periplasm]
   Genes: WP_012141064.1 or WP_012141915.1 or WP_012142622.1 or WP_012142835.1 or WP_012142897.1 or WP_012144548.1

172. Tetracycline transport via diffusion (extracellular to periplasm) (TTRCYCtex)
   Tetracycline [extracellular space] <=> Tetracycline [periplasm]
   Genes: WP_012141915.1 or WP_012142622.1

173. Tyramine transport via diffusion (extracellular to periplasm) (TYMtex)
   Tyramine [extracellular space] <=> Tyramine [periplasm]
   Genes: WP_012141915.1 or WP_012142622.1 or WP_012142897.1 or WP_012144548.1

174. L-tyrosine transport via diffusion (extracellular to periplasm) (TYRtex)
   L-Tyrosine [extracellular space] <=> L-Tyrosine [periplasm]
   Genes: WP_012141915.1 or WP_012142622.1 or WP_012142897.1 or WP_012144548.1

175. UDP-N-acetyl-D-glucosamine transport via diffusion (extracellular to periplasm) (UACGAMtex)
   UDP-N-acetyl-D-glucosamine [extracellular space] <=> UDP-N-acetyl-D-glucosamine [periplasm]
   Genes: WP_012141915.1 or WP_012142622.1 or WP_012142897.1 or WP_012144548.1

176. UDP-N-acetyl-D-galactosamine transport via diffusion (extracellular to periplasm) (UDPACGALtex)
   UDP-N-acetyl-D-galactosamine [extracellular space] <=> UDP-N-acetyl-D-galactosamine [periplasm]
   Genes: WP_012141915.1 or WP_012142622.1 or WP_012142897.1 or WP_012144548.1

177. UDPgalactose transport via diffusion (extracellular to periplasm) (UDPGALtex)
   UDPgalactose [extracellular space] <=> UDPgalactose [periplasm]
   Genes: WP_012141915.1 or WP_012142622.1 or WP_012142897.1 or WP_012144548.1

178. UDP-D-glucuronate transport via diffusion (extracellular to periplasm) (UDPGLCURtex)
   UDP-D-glucuronate [extracellular space] <=> UDP-D-glucuronate [periplasm]
   Genes: WP_012141915.1 or WP_012142622.1 or WP_012142897.1 or WP_012144548.1

179. UDPglucose transport via diffusion (extracellular to periplasm) (UDPGtex)
   UDPglucose [extracellular space] <=> UDPglucose [periplasm]
   Genes: WP_012141915.1 or WP_012142622.1 or WP_012142897.1 or WP_012144548.1

180. UMP transport via diffusion (extracellular to periplasm) (UMPtex)
   UMP [extracellular space] <=> UMP [periplasm]
   Genes: WP_012141915.1 or WP_012142622.1 or WP_012142897.1 or WP_012144548.1

181. Urea transport via diffusion (extracellular to periplasm) (UREAtex)
   Urea [extracellular space] <=> Urea [periplasm]
   Genes: WP_012141915.1 or WP_012142622.1 or WP_012144548.1

182. L-valine transport via diffusion (extracellular to periplasm) (VALtex)
   L-Valine [extracellular space] <=> L-Valine [periplasm]
   Genes: WP_012141064.1 or WP_012141915.1 or WP_012142622.1 or WP_012142835.1 or WP_012142897.1 or WP_012144548.1

183. Xanthine transport via diffusion (extracellular to periplasm) (XANtex)
   Xanthine [extracellular space] <=> Xanthine [periplasm]
   Genes: WP_012141915.1 or WP_012142622.1 or WP_012142897.1 or WP_012144548.1

184. XMP transport via diffusion (extracellular to periplasm) (XMPtex)
   Xanthosine 5'-phosphate [extracellular space] <=> Xanthosine 5'-phosphate [periplasm]
   Genes: WP_012141915.1 or WP_012142622.1 or WP_012142897.1 or WP_012144548.1

185. Xanthosine transport via diffusion (extracellular to periplasm) (XTSNtex)
   Xanthosine [extracellular space] <=> Xanthosine [periplasm]
   Genes: WP_012141915.1 or WP_012142622.1 or WP_012142897.1 or WP_012144548.1

186. D-xylose transport via diffusion (extracellular to periplasm) (XYLtex)
   D-Xylose [extracellular space] <=> D-Xylose [periplasm]
   Genes: WP_012141915.1 or WP_012142622.1 or WP_012142897.1 or WP_012144548.1

187. Zinc (Zn+2) transport via diffusion (extracellular to periplasm) (Zn2tex)
   Zinc [extracellular space] <=> Zinc [periplasm]
   Genes: WP_012141064.1 or WP_012141915.1 or WP_012142622.1 or WP_012142835.1 or WP_012142897.1 or WP_012144548.1